Choline metabolism in cancer - Rattus norvegicus (rat)
KEGG pathway rno05231
Organism: Rattus norvegicus (rat) (Eukaryotes > Animals > Mammals > Rodents)
Genes are placed on KEGG's reference pathway by orthology. The organism may not use every step.
Class: Human Diseases > Cancer: overview

Abnormal choline metabolism is emerging as a metabolic hallmark that is associated with oncogenesis and tumour progression. Following transformation, oncogenic signalling via pathways such as the RAS and PI3K-AKT pathways, and transcription factors associated with oncogenesis such as hypoxia-inducible factor 1 (HIF1) mediate overexpression and activation of choline cycle enzymes, which causes increased levels of choline-containing precursors and breakdown products of membrane phospholipids. These products of choline phospholipid metabolism, such as phosphocholine (PCho), diacylglycerol (DAG) and phosphatidic acid, may function as second messengers that are essential for the mitogenic activity of growth factors, particularly in the activation of the ras-raf-1-MAPK cascade and protein kinase C pathway.

## Interactions and regulation
  Pdgfb group (Pdgfb, Pdgfa, Egf, Pdgfd, Pdgfc) activates Egfr/Pdgfrb/Pdgfra.
  Egfr/Pdgfrb/Pdgfra activates Grb2 and Pik3ca group (Pik3ca, Pik3r1, Pik3r2, Pik3cg, Pik3cd, Pik3r5, Pik3r3, Pik3cb).
  Grb2 activates Sos1/Sos2.
  Sos1/Sos2 activates Kras/Nras/Hras.
  Kras/Nras/Hras activates Raf1 and Ralgds.
  Kras/Nras/Hras indirectly activates Pld1/Pld2 and Plcg1.
  Raf1 indirectly activates Pld1/Pld2 and Chka/Chkb.
  Raf1 activates Map2k1/Map2k2 by phosphorylation.
  Map2k1/Map2k2 activates Mapk1/Mapk3 by phosphorylation.
  Mapk1/Mapk3 inhibits Pcyt1a/Pcyt1b by phosphorylation.
  Mapk1/Mapk3 induces expression of Pla2g4a group (Pla2g4a, Pla2g4e, Pla2g4b, Pla2g4c, Pla2g4d, Pla2g4f).
  Ralgds activates Mapk8/Mapk10/Mapk9.
  Ralgds indirectly activates Pld1/Pld2 and Chka/Chkb.
  Mapk8/Mapk10/Mapk9 inhibits Pcyt1a/Pcyt1b by phosphorylation.
  Mapk8/Mapk10/Mapk9 induces expression of Pla2g4a group.
  Pik3ca group activates Phosphatidylinositol-3,4,5-trisphosphate.
  Pik3ca group indirectly activates Chka/Chkb and Pld1/Pld2.
  Phosphatidylinositol-3,4,5-trisphosphate activates Pdpk1.
  Pdpk1 activates Akt1/Akt2/Akt3.
  Akt1/Akt2/Akt3 inhibits Tsc2/Tsc1 by phosphorylation.
  Rheb activates Mtor.
  Mtor activates Rps6kb2/Rps6kb1 by phosphorylation.
  Mtor inhibits Eif4ebp1 by phosphorylation.
  Sp1 indirectly activates Slc22a1 group (Slc22a1, Slc44a4, Slc22a2, Slc22a3, Slc44a3, Slc22a5, Slc22a21, Slc44a2, Slc44a5, Slc22a4, Slc44a1, Slc5a7).
  Hif1a indirectly activates Chka/Chkb.
  Phosphatidate activates Raf1, Mtor, Pip5k1b/Pip5k1c/Pip5k1a and Rac1/Rac2.
  Rac1/Rac2 indirectly activates Wasf1/Wasf2/Wasf3.
  Pip5k1b/Pip5k1c/Pip5k1a indirectly activates Was/Wasl.
  Jun/Fos indirectly activates Chka/Chkb.
  Sp1 indirectly activates Pld1/Pld2.
  Sp1 indirectly activates Pcyt1a/Pcyt1b.
  Diacylglycerol activates Prkca/Prkcg/Prkcb.

## Genes
  Pip5k1b (309419): phosphatidylinositol 4-phosphate 5-kinase type-1 beta [K00889; EC 2.7.1.68]
  Pip5k1c (314641): phosphatidylinositol 4-phosphate 5-kinase type-1 gamma isoform c [K00889; EC 2.7.1.68]
  Pip5k1a (365865): phosphatidylinositol 4-phosphate 5-kinase type-1 alpha [K00889; EC 2.7.1.68]
  Dgkq (100361138): diacylglycerol kinase theta [K00901; EC 2.7.1.107]
  Dgka (140866): diacylglycerol kinase alpha [K00901; EC 2.7.1.107]
  Dgkg (25666): diacylglycerol kinase gamma [K00901; EC 2.7.1.107]
  Dgkh (361076): diacylglycerol kinase eta isoform X3 [K00901; EC 2.7.1.107]
  Dgkk (367745): diacylglycerol kinase kappa [K00901; EC 2.7.1.107]
  Dgkd (368088): diacylglycerol kinase delta isoform X1 [K00901; EC 2.7.1.107]
  Dgke (497978): diacylglycerol kinase epsilon [K00901; EC 2.7.1.107]
  Dgkb (54248): diacylglycerol kinase beta [K00901; EC 2.7.1.107]
  Dgki (688705): diacylglycerol kinase iota [K00901; EC 2.7.1.107]
  Dgkz (81821): diacylglycerol kinase zeta [K00901; EC 2.7.1.107]
  134484121: LOW QUALITY PROTEIN: phosphatidylinositol 4,5-bisphosphate 3-kinase catalytic subunit alpha isoform-like [K00922; EC 2.7.1.153]
  Pik3ca (170911): phosphatidylinositol 4,5-bisphosphate 3-kinase catalytic subunit alpha isoform [K00922; EC 2.7.1.153]
  Pik3cg (298947): phosphatidylinositol-4,5-bisphosphate 3-kinase catalytic subunit gamma isoform [K00922; EC 2.7.1.153]
  Pik3cd (366508): phosphatidylinositol 4,5-bisphosphate 3-kinase catalytic subunit delta isoform [K00922; EC 2.7.1.153]
  Pik3cb (85243): phosphatidylinositol 4,5-bisphosphate 3-kinase catalytic subunit beta isoform [K00922; EC 2.7.1.153]
  Pcyt1a (140544): choline-phosphate cytidylyltransferase A [K00968; EC 2.7.7.15]
  Pcyt1b (286936): choline-phosphate cytidylyltransferase B [K00968; EC 2.7.7.15]
  Chpt1 (362866): cholinephosphotransferase 1 [K00994; EC 2.7.8.2]
  Plpp3 (192270): phospholipid phosphatase 3 [K01080; EC 3.1.3.4, 3.1.3.113, 3.1.3.114, 3.1.3.115]
  Plpp2 (246115): phospholipid phosphatase 2 [K01080; EC 3.1.3.4, 3.1.3.113, 3.1.3.114, 3.1.3.115]
  Plpp1 (64369): phospholipid phosphatase 1 [K01080; EC 3.1.3.4, 3.1.3.113, 3.1.3.114, 3.1.3.115]
  Pld1 (25096): phospholipase D1 [K01115; EC 3.1.4.4]
  Pld2 (25097): phospholipase D2 [K01115; EC 3.1.4.4]
  Plcg1 (25738): 1-phosphatidylinositol 4,5-bisphosphate phosphodiesterase gamma-1 [K01116; EC 3.1.4.11]
  Pik3r1 (25513): phosphatidylinositol 3-kinase regulatory subunit alpha [K02649]
  Pik3r2 (29741): phosphatidylinositol 3-kinase regulatory subunit beta [K02649]
  Pik3r5 (497931): phosphoinositide 3-kinase regulatory subunit 5 [K02649]
  Pik3r3 (60664): phosphatidylinositol 3-kinase regulatory subunit gamma [K02649]
  Prkca (24680): protein kinase C alpha type [K02677; EC 2.7.11.13]
  Hras (293621): GTPase HRas [K02833]
  Hrasl1 (367858): GTPase HRas [K02833]
  Sos1 (313845): son of sevenless homolog 1 [K03099]
  Sos2 (85384): son of sevenless homolog 2 [K03099]
  Egf (25313): pro-epidermal growth factor precursor [K04357]
  Pdgfa (25266): platelet-derived growth factor subunit A precursor [K04359]
  Egfr (24329): epidermal growth factor receptor precursor [K04361; EC 2.7.10.1]
  Pdgfra (25267): platelet-derived growth factor receptor alpha precursor [K04363; EC 2.7.10.1]
  Grb2 (81504): growth factor receptor-bound protein 2 [K04364]
  Raf1 (24703): RAF proto-oncogene serine/threonine-protein kinase [K04366; EC 2.7.11.1]
  Map2k1 (170851): dual specificity mitogen-activated protein kinase kinase 1 [K04368; EC 2.7.12.2]
  Map2k2 (58960): dual specificity mitogen-activated protein kinase kinase 2 [K04369; EC 2.7.12.2]
  Mapk1 (116590): mitogen-activated protein kinase 1 [K04371; EC 2.7.11.24]
  Mapk3 (50689): mitogen-activated protein kinase 3 [K04371; EC 2.7.11.24]
  Fos (314322): proto-oncogene c-Fos [K04379]
  Rac1 (363875): ras-related C3 botulinum toxin substrate 1 [K04392]
  Mapk8 (116554): mitogen-activated protein kinase 8 [K04440; EC 2.7.11.24]
  Mapk10 (25272): mitogen-activated protein kinase 10 isoform 2 [K04440; EC 2.7.11.24]
  Mapk9 (50658): mitogen-activated protein kinase 9 isoform 2 [K04440; EC 2.7.11.24]
  Jun (24516): transcription factor AP-1 [K04448]
  Akt1 (24185): RAC-alpha serine/threonine-protein kinase [K04456; EC 2.7.11.1]
  Akt2 (25233): RAC-beta serine/threonine-protein kinase [K04456; EC 2.7.11.1]
  Akt3 (29414): RAC-gamma serine/threonine-protein kinase [K04456; EC 2.7.11.1]
  Sp1 (24790): transcription factor Sp1 [K04684]
  Rps6kb2 (361696): ribosomal protein S6 kinase beta-2 [K04688; EC 2.7.11.1]
  Rps6kb1 (83840): ribosomal protein S6 kinase beta-1 [K04688; EC 2.7.11.1]
  Pdgfrb (24629): platelet-derived growth factor receptor beta precursor [K05089; EC 2.7.10.1]
  Pdgfd (66018): platelet-derived growth factor D precursor [K05450]
  Pdgfc (79429): platelet-derived growth factor C precursor [K05450]
  Was (317371): actin nucleation-promoting factor WAS [K05747]
  Wasf2 (313024): actin-binding protein WASF2 [K05748]
  Wasf1 (294568): actin-binding protein WASF1 [K05753]
  Wasf3 (682937): WASP family member 3 [K06083]
  Lypla1 (25514): acyl-protein thioesterase 1 [K06128; EC 3.1.1.5]
  Pdpk1 (81745): 3-phosphoinositide-dependent protein kinase 1 [K06276; EC 2.7.11.1]
  Slc44a1 (85254): choline transporter-like protein 1 isoform 1 [K06515]
  Mtor (56718): serine/threonine-protein kinase mTOR [K07203; EC 2.7.11.1]
  Eif4ebp1 (116636): eukaryotic translation initiation factor 4E-binding protein 1 [K07205]
  Tsc1 (60445): hamartin [K07206]
  Tsc2 (24855): tuberin [K07207]
  Rheb (26954): GTP-binding protein Rheb [K07208]
  Kras (24525): GTPase KRas [K07827]
  Nras (24605): GTPase NRas [K07828]
  Rac2 (366957): ras-related C3 botulinum toxin substrate 2 [K07860]
  Rac3 (688319): ras-related C3 botulinum toxin substrate 3 [K07861]
  Slc22a1 (24904): solute carrier family 22 member 1 [K08198]
  Slc22a2 (29503): solute carrier family 22 member 2 [K08199]
  Slc22a3 (29504): solute carrier family 22 member 3 [K08200]
  Slc22a5 (29726): organic cation\/carnitine transporter 2 [K08202]
  Slc22a21 (303140): solute carrier family 22 member 21 isoform X1 [K08202]
  Slc22a4 (64037): solute carrier family 22 member 4 [K08202]
  Hif1a (29560): hypoxia-inducible factor 1-alpha [K08268]
  Ralgds (29622): ral guanine nucleotide dissociation stimulator [K08732]
  Chka (29194): choline kinase alpha [K14156; EC 2.7.1.32, 2.7.1.82]
  Chkb (29367): choline/ethanolamine kinase [K14156; EC 2.7.1.32, 2.7.1.82]
  Slc5a7 (85426): high affinity choline transporter 1 [K14387]
  Slc44a3 (295417): choline transporter-like protein 3 [K15282]
  Slc44a4 (294255): choline transporter-like protein 4 [K15377]
  Slc44a2 (363024): choline transporter-like protein 2 [K15377]
  Slc44a5 (365962): choline transporter-like protein 5 [K15377]
  Pla2g4a (24653): cytosolic phospholipase A2 [K16342; EC 3.1.1.4]
  Pla2g4e (296091): cytosolic phospholipase A2 epsilon isoform X1 [K16342; EC 3.1.1.4]
  Pla2g4b (311341): cytosolic phospholipase A2 beta [K16342; EC 3.1.1.4]
  Pla2g4c (691810): phospholipase A2, group IVC [K16342; EC 3.1.1.4]
  Pla2g4d (691905): cytosolic phospholipase A2 delta [K16342; EC 3.1.1.4]
  Pla2g4f (691907): cytosolic phospholipase A2 zeta [K16342; EC 3.1.1.4]
  Pdgfb (24628): platelet-derived growth factor subunit B precursor [K17386]
  Gpcpd1 (362219): glycerophosphocholine phosphodiesterase GPCPD1 [K18695; EC 3.1.4.2]
  Prkcb (25023): protein kinase C beta type isoform 2 [K19662; EC 2.7.11.13]
  Prkcg (24681): protein kinase C gamma type [K19663; EC 2.7.11.13]
